Integrated stress response (ISR) signaling pathway - Flavobacterium commune
KEGG pathway fcm04156
Organism: Flavobacterium commune (Prokaryotes > Bacteria > Bacteroidota > Flavobacterium)
Derived from the reference map by orthology, which does not show that the pathway is active here.
Class: Cellular Processes > Cell growth and death

[Genes]
BIW12_11530: molecular chaperone HtpG [K04079]
BIW12_01620: tRNA-Met [K14230]
BIW12_07600: tRNA-Met [K14230]
BIW12_10520: tRNA-Met [K14230]
BIW12_10525: tRNA-Met [K14230]
BIW12_14840: molecular chaperone DnaK [K04043]
BIW12_09910: chaperonin GroL [K04077; EC 5.6.1.7]
